Organism: Aureimonas fodinaquatilis. Proteins placed by automatic annotation (unreviewed entries).

Sub-pathway: UDP from UMP (UMPK route)
Step 1 of 1: UMP kinase (EC 2.7.4.22). Genes: pyrH (FPY71_08275, A0A5B0DZQ0)
  UMP + ATP = UDP + ADP [RHEA:24400]

Sub-pathway: CTP from UDP
Step 2 of 2: CTP synthase (glutamine hydrolyzing) (EC 6.3.4.2). Genes: pyrG (FPY71_08165, A0A5B0DVH3)
  UTP + L-glutamine + ATP + H2O = CTP + L-glutamate + ADP + phosphate + 2 H(+) [RHEA:26426]
  UTP + NH4(+) + ATP = CTP + ADP + phosphate + 2 H(+) [RHEA:16597]
  L-glutamine + H2O = L-glutamate + NH4(+) [RHEA:15889]

Pathway: CTP biosynthesis via de novo pathway (pyrimidine metabolism) in Aureimonas fodinaquatilis.
